One subsystem of EMBL GEMs Ruegeria meonggei CECT 8411, a genome-scale metabolic model of Ruegeria meonggei CECT 8411: 11 reactions and 16 genes.
The model file names no subsystems; reactions are grouped by the subsystem or pathway that their identifiers have in BiGG, VMH, KEGG or MetaCyc, so a group may be only a fragment of its pathway.

- Allantoin + H2O → Allantoate + H+ in the cytosol. Allantoinase (EC 3.5.2.5), encoded by WP_085824249.1.
- 2-Oxoglutarate + L-Glutamine + 2 H+ + 2 Reduced ferredoxin → 2 L-Glutamate + 2 Oxidized ferredoxin in the cytosol. L-glutamate ferredoxin oxidoreductase (EC 1.4.7.1), encoded by WP_085822401.1.
- CO2 + 5,10-Methylenetetrahydrofolate + NADH + Ammonium → Glycine + NAD+ + 5,6,7,8-Tetrahydrofolate in the cytosol. GLYCL 2 (EC 2.1.2.10), encoded by WP_085823866.1 or WP_085824928.1.
- CO2 + H2O ⇌ Carbonic acid in the cytosol. Carboxylic acid dissociation, encoded by WP_085822537.1.
- Ubiquinol-8 [cytosol] + Nitrate [periplasm] → Ubiquinone-8 [cytosol] + H2O [periplasm] + Nitrite [periplasm]. Nitrate reductase (Ubiquinol-8), encoded by (WP_085822130.1 and WP_085822133.1 and WP_085822360.1) or (WP_085822130.1 and WP_085822131.1 and WP_085822132.1 and WP_085822133.1 and WP_085822360.1) or (WP_085822131.1 and WP_085822132.1 and WP_085822133.1 and WP_085822360.1 and WP_085823096.1).
- Menaquinol 8 [cytosol] + Nitrate [periplasm] → Menaquinone 8 [cytosol] + H2O [periplasm] + Nitrite [periplasm]. Nitrate reductase (Menaquinol-8) (periplasm) (EC 1.7.99.4), encoded by (WP_085822130.1 and WP_085822133.1 and WP_085822360.1) or (WP_085822133.1 and WP_085822360.1 and WP_085823096.1).
- NADH + 2 Nitric oxide + 2 O2 → H+ + NAD+ + 2 Nitrate in the cytosol. Nitric oxide dioxygenase (EC 1.14.12.17), encoded by WP_085823128.1.
- 2 H+ + Nitrate + 2 Reduced ferredoxin → H2O + Nitrite + 2 Oxidized ferredoxin in the cytosol. Ferredoxin-nitrate reductase (EC 1.7.7.2), encoded by WP_085823059.1.
- NADPH + 2 Nitric oxide + 2 O2 → H+ + NADP+ + 2 Nitrate in the cytosol. Nitric oxide dioxygenase (EC 1.14.12.17), encoded by WP_085823128.1.
- Menaquinol 8 [cytosol] + 2 Nitric oxide [periplasm] → Menaquinone 8 [cytosol] + H2O [periplasm] + Nitrous oxide [periplasm]. Nitric Oxide reductase (cytochrome b) periplasmic, encoded by WP_085823092.1.
- 2 H+ + H2O + (-)-Ureidoglycolate → CO2 + Glyoxylate + 2 Ammonium in the cytosol. Ureidoglycolate hydrolase (EC 3.5.3.19), encoded by WP_085822039.1 or WP_085824248.1.

Subsystem: Nitrogen metabolism